Cell wall polysaccharide biosynthesis in Corynebacterium durum F0235

Class: Cell wall biogenesis. Proteins placed by automatic annotation (unreviewed entries).

Other members. Genes: HMPREF9997_02099 (L1MCB0)
